Pathway: Protein digestion and absorption - Ursus americanus (American black bear)
KEGG pathway uar04974
Organism: Ursus americanus (American black bear) (Eukaryotes > Animals > Mammals > Carnivora)
The steps and any description are KEGG's general ones. This genome's genes are matched to them by orthology.
Class: Organismal Systems > Digestive system

Protein is a dietary component essential for nutritional homeostasis in humans. Normally, ingested protein undergoes a complex series of degradative processes following the action of gastric, pancreatic and small intestinal enzymes. The result of this proteolytic activity is a mixture of amino acids and small peptides. Amino acids (AAs) are transported into the enterocyte (intestinal epithelial cell) by a variety of AA transporters that are specific for cationic (basic) AA, neutral AA, and anionic (acidic) AA. Small peptides are absorbed into enterocytes by the PEPT1 transporter. Inside enterocytes peptides are hydrolyzed, and the resulting amino acids are released together with those absorbed by AA transporters into blood via multiple, basolateral, AA transporters. Hydrolysis-resistant peptides, however, are transported out of the cells by a basolateral peptide transporter that has not been identified molecularly.

## Interactions and regulation (reference wiring, genes placed by orthology)
* Hydrochloric acid activates 123784999 [PGA]/123785363 [PGA].

## Genes
* DPP4 (123781342): dipeptidyl peptidase 4 [K01278; EC 3.4.14.5]
* PRCP (123803841): lysosomal Pro-X carboxypeptidase isoform X1 [K01285; EC 3.4.16.2]
* CPB1 (123802734): carboxypeptidase B [K01291; EC 3.4.17.2]
* CPA2 (123788956): carboxypeptidase A2 [K01298; EC 3.4.17.15]
* CPB2 (123791831): carboxypeptidase B2 [K01300; EC 3.4.17.20]
* 123791312: chymotrypsinogen 2 isoform X1 [K01310; EC 3.4.21.1]
* 123791411: chymotrypsinogen B-like [K01310; EC 3.4.21.1]
* PRSS2 (123788849): trypsin-2 [K01312; EC 3.4.21.4]
* 123789548: cationic trypsin [K01312; EC 3.4.21.4]
* 123789549: cationic trypsin-like [K01312; EC 3.4.21.4]
* 123782443: proproteinase E [K01345; EC 3.4.21.70]
* MME (123801890): neprilysin [K01389; EC 3.4.24.11]
* MEP1A (123797334): meprin A subunit alpha [K01395; EC 3.4.24.18]
* FXYD2 (123792608): sodium/potassium-transporting ATPase subunit gamma-like isoform X1 [K01538]
* ATP1A2 (123783365): sodium/potassium-transporting ATPase subunit alpha-2 [K01539; EC 7.2.2.13]
* 123783612: sodium/potassium-transporting ATPase subunit alpha-4 [K01539; EC 7.2.2.13]
* ATP1A1 (123795027): sodium/potassium-transporting ATPase subunit alpha-1 [K01539; EC 7.2.2.13]
* ATP1A3 (123798066): sodium/potassium-transporting ATPase subunit alpha-3 [K01539; EC 7.2.2.13]
* ATP1B3 (123788438): sodium/potassium-transporting ATPase subunit beta-3 [K01540]
* ATP1B2 (123792133): sodium/potassium-transporting ATPase subunit beta-2 isoform X1 [K01540]
* ATP1B1 (123792376): sodium/potassium-transporting ATPase subunit beta-1 [K01540]
* ATP1B4 (123803404): LOW QUALITY PROTEIN: protein ATP1B4 [K01540]
* KCNE3 (123804189): potassium voltage-gated channel Isk-related subfamily E member 3 [K04897]
* KCNK5 (123784812): potassium channel subfamily K member 5 [K04916]
* KCNQ1 (123775472): potassium voltage-gated channel KQT-like subfamily member 1 [K04926]
* KCNN4 (123776237): potassium intermediate/small conductance calcium-activated channel subfamily N member 4 [K04945]
* KCNJ13 (123790059): potassium inwardly-rectifying channel subfamily J member 13 [K05006]
* SLC6A19 (123799100): sodium-dependent neutral amino acid transporter B(0)AT1 [K05334]
* SLC1A1 (123776553): excitatory amino acid transporter 3 [K05612]
* SLC1A5 (123778740): neutral amino acid transporter B(0) [K05616]
* SLC8A2 (123776293): sodium/calcium exchanger 2 [K05849]
* SLC8A3 (123799033): sodium/calcium exchanger 3 isoform X1 [K05849]
* SLC8A1 (123799801): sodium/calcium exchanger 1 isoform X1 [K05849]
* 123784999: pepsin F-like [K06002; EC 3.4.23.1]
* 123785363: pepsin A [K06002; EC 3.4.23.1]
* COL1A1 (123776788): collagen alpha-1(I) chain isoform X1 [K06236]
* COL1A2 (123789274): collagen alpha-2(I) chain [K06236]
* COL4A2 (123776743): collagen alpha-2(IV) chain [K06237]
* COL4A1 (123776744): collagen alpha-1(IV) chain [K06237]
* COL4A4 (123778093): collagen alpha-4(IV) chain isoform X1 [K06237]
* COL4A3 (123778094): collagen alpha-3(IV) chain isoform X1 [K06237]
* COL4A5 (123780205): collagen alpha-5(IV) chain [K06237]
* COL4A6 (123784800): LOW QUALITY PROTEIN: collagen alpha-6(IV) chain [K06237]
* COL6A2 (123779137): collagen alpha-2(VI) chain isoform X1 [K06238]
* COL6A1 (123779139): LOW QUALITY PROTEIN: collagen alpha-1(VI) chain [K06238]
* LOC123788369 (123788369): collagen alpha-4(VI) chain-like isoform X1 [K06238]
* COL6A5 (123788370): collagen alpha-5(VI) chain isoform X1 [K06238]
* COL6A6 (123788457): collagen alpha-6(VI) chain [K06238]
* COL6A3 (123790031): collagen alpha-3(VI) chain isoform X1 [K06238]
* SLC3A2 (123789799): 4F2 cell-surface antigen heavy chain [K06519]
* COL18A1 (123779131): collagen alpha-1(XVIII) chain isoform X1 [K06823]
* COL17A1 (123796039): collagen type XVII alpha [K07603]
* COL9A2 (123776118): collagen alpha-2(IX) chain isoform X1 [K08131]
* COL9A3 (123790824): collagen alpha-3(IX) chain [K08131]
* COL9A1 (123797422): collagen alpha-1(IX) chain [K08131]
* COL12A1 (123796353): collagen type XII alpha [K08132]
* COL14A1 (123797748): collagen type XIV alpha [K08133]
* COL15A1 (123780987): collagen type XV alpha [K08135]
* SLC16A10 (123792957): monocarboxylate transporter 10 isoform X1 [K08187]
* MEP1B (123782011): meprin A subunit beta [K08606; EC 3.4.24.63]
* CPA1 (123788954): carboxypeptidase A1 [K08779; EC 3.4.17.1]
* CPA3 (123802730): mast cell carboxypeptidase A [K08780; EC 3.4.17.1]
* CTRL (123803446): chymotrypsin-like protease [K09632; EC 3.4.21.-]
* ACE2 (123797272): angiotensin-converting enzyme 2 isoform X1 [K09708; EC 3.4.17.23]
* SLC9A3 (123799111): sodium/hydrogen exchanger 3 isoform X1 [K12040]
* SLC7A8 (123795783): large neutral amino acids transporter small subunit 2 isoform X1 [K13781]
* SLC7A7 (123795802): Y+L amino acid transporter 1 [K13867]
* SLC7A9 (123791387): B(0,+)-type amino acid transporter 1 [K13868]
* 123802609: b(0,+)-type amino acid transporter 1-like [K13868]
* SLC15A1 (123801112): solute carrier family 15 member 1 [K14206]
* SLC38A2 (123794823): sodium-coupled neutral amino acid transporter 2 isoform X1 [K14207]
* XPNPEP2 (123789882): xaa-Pro aminopeptidase 2 [K14208; EC 3.4.11.9]
* SLC36A4 (123787843): proton-coupled amino acid transporter 4 [K14209]
* SLC36A3 (123803676): proton-coupled amino acid transporter 3 [K14209]
* SLC36A2 (123803688): proton-coupled amino acid transporter 2 isoform X1 [K14209]
* SLC36A1 (123803708): proton-coupled amino acid transporter 1 isoform X1 [K14209]
* SLC3A1 (123776045): neutral and basic amino acid transport protein rBAT [K14210]
* ELN (123784734): elastin [K14211]
* COL13A1 (123782852): collagen type XIII alpha [K16617]
* COL7A1 (123779975): collagen type VII alpha [K16628]
* COL21A1 (123795789): collagen type XXI alpha [K16629]
* COL22A1 (123801895): collagen type XXII alpha [K16630]
* COL10A1 (123792977): collagen type X alpha [K19479]
* COL2A1 (123794804): collagen alpha-1(II) chain isoform X1 [K19719]
* COL3A1 (123798128): collagen type III alpha [K19720]
* COL5A1 (123775681): collagen type V/XI/XXIV/XXVII, alpha [K19721]
* COL5A3 (123777605): collagen type V/XI/XXIV/XXVII, alpha [K19721]
* COL27A1 (123788038): collagen type V/XI/XXIV/XXVII, alpha [K19721]
* COL11A2 (123790936): collagen type V/XI/XXIV/XXVII, alpha [K19721]
* COL11A1 (123795144): collagen type V/XI/XXIV/XXVII, alpha [K19721]
* COL24A1 (123795254): collagen type V/XI/XXIV/XXVII, alpha [K19721]
* COL5A2 (123798129): collagen type V/XI/XXIV/XXVII, alpha [K19721]
* COL8A2 (123782363): collagen type VIII alpha [K23455]
* COL8A1 (123784119): collagen type VIII alpha [K23455]
* COL28A1 (123789599): collagen type XXVIII alpha [K23619]
* COL16A1 (123782269): collagen type XVI alpha [K24339]
* COL19A1 (123797145): collagen type XIX alpha [K24340]
* COL23A1 (123790472): collagen type XXIII alpha [K24355]
* COL25A1 (123793370): collagen type XXV alpha [K24356]
* COL20A1 (123790813): collagen type XX alpha [K24357]
* COL26A1 (123777319): collagen type XXVI alpha (EMI domain-containing protein 2) [K24358]
